# Cadm4
Organism: Rattus norvegicus (translated from human by orthology)
Evidence: text mining, prediction, high-throughput screens or automatic expansion of pathway diagrams; not curated as such by hand
Identifier: Q1WIM1
Protein name: Cell adhesion molecule 4

Text-mined or predicted regulation:
1. Transcription factors without a cited paper, each regulates transcription of Cadm4: A0A8I5ZMQ8, Egr1, Hnf4a, Prdm14 [PAZAR, DoRothEA confidence D]; A6IHA5 [ReMap, DoRothEA confidence D]; A6IHU9 [ARACNe-GTEx, PAZAR, DoRothEA confidence D]; Fos [HOCOMOCO, PAZAR, DoRothEA confidence C]